Lipopolysaccharide Biosynthesis / Recycling in Algoriphagus marincola DSM 16067
Subsystem of EMBL GEMs Algoriphagus marincola DSM 16067, a genome-scale metabolic model of Algoriphagus marincola DSM 16067. It holds 16 reactions and 10 genes.
The model file names no subsystems; reactions are grouped by the subsystem or pathway that their identifiers have in BiGG, VMH, KEGG or MetaCyc, so a group may be only a fragment of its pathway.

reaction | equation | compartment | EC | gene rule | PMID
KDO(2)-lipid IV A transport via ABC system (periplasm to extracellular) | ATP [cytosol] + H2O [cytosol] + KDO(2)-lipid IV(A) [periplasm] → ADP [cytosol] + H+ [cytosol] + Phosphate [cytosol] + KDO(2)-lipid IV(A) [extracellular space] | several | - | - | -
3-deoxy -D-manno-octulosonic -acid 8-phosphate synthase | D-Arabinose 5-phosphate + H2O + Phosphoenolpyruvate → 3-Deoxy-D-manno-octulosonate 8-phosphate + Phosphate | cytosol | 2.5.1.55 | WP_026945128.1 | -
3-deoxy-manno-octulosonate-8-phosphatase | H2O + 3-Deoxy-D-manno-octulosonate 8-phosphate → 3-Deoxy-D-manno-2-octulosonate + Phosphate | cytosol | 3.1.3.45 | WP_035483045.1 | -
3-deoxy-manno-octulosonate cytidylyltransferase | CTP + 3-Deoxy-D-manno-2-octulosonate → CMP-3-deoxy-D-manno-octulosonate + Diphosphate | cytosol | 2.7.7.38 | WP_026947206.1 | -
3-deoxy-D-manno-octulosonic acid transferase | CMP-3-deoxy-D-manno-octulosonate + 2,3,2'3'-Tetrakis(beta-hydroxymyristoyl)-D-glucosaminyl-1,6-beta-D-glucosamine 1,4'-bisphosphate → CMP + H+ + KDO-lipid IV(A) | cytosol | 2.4.99.12 | WP_026947948.1 | -
3-deoxy-D-manno-octulosonic acid transferase | CMP-3-deoxy-D-manno-octulosonate + KDO-lipid IV(A) → CMP + H+ + KDO(2)-lipid IV(A) | cytosol | 2.4.99.13 | WP_026947948.1 | -
Galactosyltransferase LPS O antigen biosynthesis | Undecaprenyl phosphate + UDPgalactose → UMP + Undecaprenyl-diphosphate-galactose | cytosol | - | - | -
Rhamnosyl transferase LPS O antigen biosynthesis | DTDP-L-rhamnose + Undecaprenyl-diphosphate-galactose → DTDP + H+ + Undecaprenyl-diphosphate-galactose-rhamnose | cytosol | - | - | -
Mannosyl transferase LPS O antigen biosynthesis | GDP-D-mannose + Undecaprenyl-diphosphate-galactose-rhamnose → GDP + H+ + Undecaprenyl-diphosphate-galactose-rhamnose-mannose | cytosol | - | - | -
Abequosyl transferase LPS O antigen biosynthesis | Undecaprenyl-diphosphate-galactose-rhamnose-mannose + CDP-abequose → CDP + H+ + Undecaprenyl diphosphate galactose-rhamnose-mannose-abequose | cytosol | - | - | -
UDP-N-acetylglucosamine acyltransferase | (R)-3-Hydroxytetradecanoyl-[acyl-carrier protein] + UDP-N-acetyl-D-glucosamine ⇌ Acyl carrier protein + UDP-3-O-(3-hydroxytetradecanoyl)-N-acetylglucosamine | cytosol | 2.3.1.129 | WP_026944655.1 | -
UDP-3-O-acetylglucosamine deacetylase | H2O + UDP-3-O-(3-hydroxytetradecanoyl)-N-acetylglucosamine → Acetate + UDP-3-O-(3-hydroxytetradecanoyl)-D-glucosamine | cytosol | 3.5.1.108 | WP_024283278.1 | -
UDP-3-O-(3-hydroxymyristoyl)glucosamine acyltransferase | (R)-3-Hydroxytetradecanoyl-[acyl-carrier protein] + UDP-3-O-(3-hydroxytetradecanoyl)-D-glucosamine → Acyl carrier protein + H+ + UDP-2,3-bis(3-hydroxytetradecanoyl)glucosamine | cytosol | 2.3.1.191 | WP_026944656.1 | -
Lipid A disaccaride synthase | 2,3-Bis(3-hydroxytetradecanoyl)-beta-D-glucosaminyl 1-phosphate + UDP-2,3-bis(3-hydroxytetradecanoyl)glucosamine → H+ + Lipid A Disaccharide + UDP | cytosol | 2.4.1.182 | WP_035482945.1 | -
Tetraacyldisaccharide 4'kinase | ATP + Lipid A Disaccharide → ADP + H+ + 2,3,2'3'-Tetrakis(beta-hydroxymyristoyl)-D-glucosaminyl-1,6-beta-D-glucosamine 1,4'-bisphosphate | cytosol | 2.7.1.130 | WP_026947444.1 | -
UDP-sugar hydrolase | H2O + UDP-2,3-bis(3-hydroxytetradecanoyl)glucosamine → 2 H+ + 2,3-Bis(3-hydroxytetradecanoyl)-beta-D-glucosaminyl 1-phosphate + UMP | cytosol | 3.6.1.54 | WP_035483123.1 | -

Genes: WP_026947206.1, WP_035483045.1, WP_026945128.1, WP_035482945.1, WP_026947948.1, WP_026947444.1, WP_026944656.1, WP_026944655.1, WP_024283278.1, WP_035483123.1